MapMan bin: Chromatin organisation > chromatin structure > DNA wrapping > histone (H3)
Species: Zea mays
Database: MapMan bin assignment (PLAZA 5.0)
Identifier: 12.1.1.3
Parent bin: Chromatin organisation > chromatin structure > DNA wrapping

Genes assigned to this bin (16):
LOC100192589 LOC100192746 LOC100194139 LOC100381287 LOC100502113 LOC103627323 LOC103629514 LOC103638044 LOC103638137 LOC103641629 LOC103641644 LOC103646471 LOC103646477 LOC103653610 LOC107648867 Zm00001eb137500
